DNA damage response > DNA damage sensing and signalling > DNA damage checkpoint activation
Aegilops tauschii, MapMan bin assignment (PLAZA 5.0)

Identifier: 14.1.3
Parent bin: DNA damage response > DNA damage sensing and signalling
Child terms with annotated genes: DNA damage response > DNA damage sensing and signalling > DNA damage checkpoint activation > ATR-ATRIP DNA damage sensor complex (2); DNA damage response > DNA damage sensing and signalling > DNA damage checkpoint activation > 9-1-1 DNA damage sensor complex (4); DNA damage response > DNA damage sensing and signalling > DNA damage checkpoint activation > 9-1-1 complex recruiting factor (RAD17) (1); DNA damage response > DNA damage sensing and signalling > DNA damage checkpoint activation > checkpoint activation factor (MEI1) (1)

DNA damage response > DNA damage sensing and signalling > DNA damage checkpoint activation > ATR-ATRIP DNA damage sensor complex (2):
AET6Gv20217500, AET7Gv21309600

DNA damage response > DNA damage sensing and signalling > DNA damage checkpoint activation > 9-1-1 DNA damage sensor complex (4):
- AET7Gv20164700
- AET2Gv20836800
- AET7Gv20164200
- AET4Gv20439700

DNA damage response > DNA damage sensing and signalling > DNA damage checkpoint activation > 9-1-1 complex recruiting factor (RAD17) (1):
- AET4Gv20575900

DNA damage response > DNA damage sensing and signalling > DNA damage checkpoint activation > checkpoint activation factor (MEI1) (1):
AET4Gv20205600
